# Fructose and mannose metabolism - Streptomyces aureoverticillatus
KEGG pathway saov00051
Organism: Streptomyces aureoverticillatus (Prokaryotes > Bacteria > Actinomycetota > Streptomyces)
Projected from a reference pathway through KEGG orthologs, so not all of it need apply to this organism.
Class: Metabolism > Carbohydrate metabolism

GDP-Man biosynthesis, Fru-6P => GDP-Man (module M01000, complete in this genome):
Step 1: D-Fructose 6-phosphate <=> D-Mannose 6-phosphate. D-Mannose 6-phosphate <=> D-Fructose 6-phosphate (R00772, EC 5.3.1.8). Catalysed by mannose-6-phosphate isomerase: manA (G3H79_22545).
Step 2: D-Mannose 6-phosphate <=> D-Mannose 1-phosphate (R01818, EC 5.4.2.8). Catalysed by phosphomannomutase: G3H79_13210, G3H79_22530; mannose-1-phosphate guanylyltransferase / phosphomannomutase: G3H79_31920.
Step 3: D-Mannose 1-phosphate => GDP-mannose. GTP + D-Mannose 1-phosphate <=> Diphosphate + GDP-mannose (R00885, EC 2.7.7.13). Catalysed by mannose-1-phosphate guanylyltransferase: G3H79_22355; mannose-1-phosphate guanylyltransferase / phosphomannomutase: G3H79_31920.

Further reactions:
  D-Fructose => D-Fructose 6-phosphate. ATP + D-Fructose <=> ADP + D-Fructose 6-phosphate (R00760, EC 2.7.1.4). Catalysed by fructokinase: G3H79_28555.
  D-Fructose 6-phosphate => D-Fructose 1,6-bisphosphate. ATP + D-Fructose 6-phosphate <=> ADP + D-Fructose 1,6-bisphosphate (R00756, EC 2.7.1.11). Catalysed by ATP-dependent phosphofructokinase / diphosphate-dependent phosphofructokinase: G3H79_10825, G3H79_27465, G3H79_32915.
  D-Fructose 1,6-bisphosphate => D-Fructose 6-phosphate. D-Fructose 1,6-bisphosphate + H2O <=> D-Fructose 6-phosphate + Orthophosphate (R00762, EC 3.1.3.11). Catalysed by fructose-1,6-bisphosphatase II: glpX (G3H79_12535).
  D-Fructose 6-phosphate <=> D-Fructose 1,6-bisphosphate. Diphosphate + D-Fructose 6-phosphate <=> Orthophosphate + D-Fructose 1,6-bisphosphate (R00764, EC 2.7.1.90). Catalysed by ATP-dependent phosphofructokinase / diphosphate-dependent phosphofructokinase: G3H79_10825, G3H79_27465, G3H79_32915.
  D-Fructose 1,6-bisphosphate <=> D-Glyceraldehyde 3-phosphate. D-Fructose 1,6-bisphosphate <=> Glycerone phosphate + D-Glyceraldehyde 3-phosphate (R01068, EC 4.1.2.13). Catalysed by fructose-bisphosphate aldolase, class II: fbaA (G3H79_17045), G3H79_37340.
  D-Glyceraldehyde 3-phosphate <=> Glycerone phosphate (R01015, EC 5.3.1.1). Catalysed by triosephosphate isomerase (TIM): G3H79_28615.
  D-Fructose 1-phosphate <=> Glycerone phosphate + D-Glyceraldehyde (R02568, EC 4.1.2.13). Catalysed by fructose-bisphosphate aldolase, class II: fbaA, G3H79_37340.
  D-Fructose 1-phosphate => D-Fructose 1,6-bisphosphate. ATP + D-Fructose 1-phosphate <=> ADP + D-Fructose 1,6-bisphosphate (R13203, EC 2.7.1.56). Catalysed by 1-phosphofructokinase: pfkB (G3H79_21460).
  D-Fructose => D-Fructose 1-phosphate. Protein N(pi)-phospho-L-histidine + D-Fructose <=> Protein histidine + D-Fructose 1-phosphate (R03232, EC 2.7.1.202). Catalysed by fructose PTS system EIIBC or EIIC component: G3H79_21465.
  D-Mannose => D-Mannose 6-phosphate. Protein N(pi)-phospho-L-histidine + D-Mannose <=> Protein histidine + D-Mannose 6-phosphate (R02630, EC 2.7.1.191). Catalysed by mannose PTS system EIIBCA component: G3H79_22555.
  GDP-mannose => GDP-D-mannuronate. GDP-mannose + H2O + 2 NAD+ <=> GDP-D-mannuronate + 2 NADH + 2 H+ (R00880, EC 1.1.1.132). Catalysed by GDP-mannose 6-dehydrogenase: G3H79_06935.
  L-Rhamnose <=> L-Rhamnulose (R02437, EC 5.3.1.14). Catalysed by L-rhamnose isomerase / sugar isomerase: rhaI (G3H79_39620).
  L-Rhamnulose => L-Rhamnulose 1-phosphate. ATP + L-Rhamnulose <=> ADP + L-Rhamnulose 1-phosphate (R03014, EC 2.7.1.5). Catalysed by rhamnulokinase: G3H79_39630.
  alpha-D-Glucose <=> D-Fructose (R00878, EC 5.3.1.5). Catalysed by xylose isomerase: xylA (G3H79_02295).
  L-Fuculose 1-phosphate => (S)-Lactaldehyde + Glycerone phosphate. L-Fuculose 1-phosphate <=> Glycerone phosphate + (S)-Lactaldehyde (R02262, EC 4.1.2.17). Catalysed by L-fuculose-phosphate aldolase: G3H79_29185.
  D-Allose 6-phosphate <=> D-Allulose 6-phosphate (R09030, EC 5.3.1.6). Catalysed by ribose 5-phosphate isomerase B: G3H79_24800.
  L-Fucose => L-Fucono-1,5-lactone. L-Fucose + NAD+ <=> L-Fucono-1,5-lactone + NADH + H+ (R08926, EC 1.1.1.122). Catalysed by D-threo-aldose 1-dehydrogenase: G3H79_03435.
  L-Fucono-1,5-lactone => L-Fuconate. L-Fucono-1,5-lactone + H2O <=> L-Fuconate (R10689, EC 3.1.1.120). Catalysed by L-fucono-1,5-lactonase: G3H79_03425.
  D-Mannitol 1-phosphate <=> Mannitol. D-Mannitol 1-phosphate + H2O <=> Mannitol + Orthophosphate (R02167, EC 3.1.3.22). Catalysed by mannitol-1-/sugar-/sorbitol-6-phosphatase: G3H79_26205, G3H79_30915.

Modules complete in this genome:
  GDP-Man biosynthesis, Fru-6P => GDP-Man (M01000)
